Carbon fixation pathways in prokaryotes - Pukyongiella litopenaei
KEGG pathway thas00720
Organism: Pukyongiella litopenaei (Prokaryotes > Bacteria > Alphaproteobacteria > Pukyongiella)
Projected from a reference pathway through KEGG orthologs, so not all of it need apply to this organism.
Class: Metabolism > Energy metabolism

[Phosphate acetyltransferase-acetate kinase pathway, acetyl-CoA => acetate (module M00579, complete in this genome)]
1) Acetyl-CoA <=> Acetyl phosphate. Acetyl-CoA + Orthophosphate <=> CoA + Acetyl phosphate (R00230, EC 2.3.1.8). Catalysed by phosphate acetyltransferase: C6Y53_15145, pta (C6Y53_15965).
2) Acetyl phosphate <=> Acetate. ATP + Acetate <=> ADP + Acetyl phosphate (R00315, EC 2.7.2.1). Catalysed by acetate kinase: C6Y53_10730.

[3-Hydroxypropionate bi-cycle (module M00376, partly present)]
1) Acetyl-CoA => Malonyl-CoA. ATP + Acetyl-CoA + HCO3- <=> ADP + Orthophosphate + Malonyl-CoA (R00742, EC 6.4.1.2). Catalysed by acetyl-CoA carboxylase, biotin carboxylase subunit: accC (C6Y53_00365); acetyl-CoA carboxylase carboxyl transferase subunit alpha: C6Y53_00440; acetyl-CoA carboxylase carboxyl transferase subunit beta: C6Y53_05750; acetyl-CoA carboxylase biotin carboxyl carrier protein: accB (C6Y53_00360).
2) Malonyl-CoA => 3-Oxopropanoate. Reaction R00740. No gene is listed for this step.
3) 3-Oxopropanoate => 3-Hydroxypropanoate. Reaction R09289. No gene is listed for this step.
4) 3-Hydroxypropanoate => 3-Hydroxypropionyl-CoA. Reaction R09286. No gene is listed for this step.
5) 3-Hydroxypropionyl-CoA => Propenoyl-CoA. Reaction R03045. No gene is listed for this step.
6) Propenoyl-CoA => Propanoyl-CoA. Reaction R00919. No gene is listed for this step.
7) Propanoyl-CoA => (S)-Methylmalonyl-CoA. Reaction R01859. No gene is listed for this step.
8) (S)-Methylmalonyl-CoA => (R)-Methylmalonyl-CoA. (R)-Methylmalonyl-CoA <=> (S)-Methylmalonyl-CoA (R02765, EC 5.1.99.1). Catalysed by methylmalonyl-CoA/ethylmalonyl-CoA epimerase: mce (C6Y53_02540).
9) (R)-Methylmalonyl-CoA <=> Succinyl-CoA (R00833, EC 5.4.99.2). Catalysed by methylmalonyl-CoA mutase: scpA (C6Y53_01455).
10) Succinyl-CoA => Succinate. Reaction R00406. No gene is listed for this step.
11) Succinate <=> Fumarate. Quinone + Succinate <=> Hydroquinone + Fumarate (R02164, EC 1.3.5.1). Catalysed by succinate dehydrogenase flavoprotein subunit: C6Y53_10275; succinate dehydrogenase iron-sulfur subunit: C6Y53_10280; succinate dehydrogenase cytochrome b subunit: sdhC (C6Y53_10265); succinate dehydrogenase membrane anchor subunit: sdhD (C6Y53_10270).
12) Fumarate <=> (S)-Malate. (S)-Malate <=> Fumarate + H2O (R01082, EC 4.2.1.2). Catalysed by fumarate hydratase, class II: fumC (C6Y53_10985).
13) (S)-Malate => L-Malyl-CoA. Reaction R00406. No gene is listed for this step.
14) L-Malyl-CoA <=> Acetyl-CoA + Glyoxylate (R00473, EC 4.1.3.24). Catalysed by malyl-CoA/(S)-citramalyl-CoA lyase: C6Y53_06905.
15) From the product of step 6: Propanoyl-CoA => L-erythro-3-Methylmalyl-CoA. Propanoyl-CoA + Glyoxylate <=> L-erythro-3-Methylmalyl-CoA (R00934, EC 4.1.3.24). Catalysed by malyl-CoA/(S)-citramalyl-CoA lyase: C6Y53_06905.
16) L-erythro-3-Methylmalyl-CoA => 2-Methylfumaryl-CoA. L-erythro-3-Methylmalyl-CoA <=> 2-Methylfumaryl-CoA + H2O (R05076, EC 4.2.1.148). Catalysed by 2-methylfumaryl-CoA hydratase: C6Y53_10255.
17) 2-Methylfumaryl-CoA => 3-Methylfumaryl-CoA. Reaction R09283. No gene is listed for this step.
18) 3-Methylfumaryl-CoA => (3S)-Citramalyl-CoA. 3-Methylfumaryl-CoA + H2O <=> (3S)-Citramalyl-CoA (R09282, EC 4.2.1.153). Catalysed by 3-methylfumaryl-CoA hydratase: C6Y53_15095.
19) (3S)-Citramalyl-CoA <=> Acetyl-CoA + Pyruvate (R00237, EC 4.1.3.25). Catalysed by malyl-CoA/(S)-citramalyl-CoA lyase: C6Y53_06905.

[Reductive citrate cycle (Arnon-Buchanan cycle) (module M00173, partly present)]
1) Acetyl-CoA => Pyruvate. Reaction R01196 or R10866. No gene is listed for this step.
2) Pyruvate => Phosphoenolpyruvate. ATP + Pyruvate + Orthophosphate <=> AMP + Phosphoenolpyruvate + Diphosphate (R00206, EC 2.7.9.1). Catalysed by pyruvate, orthophosphate dikinase: C6Y53_14135.
3) Phosphoenolpyruvate => Oxaloacetate. Reaction R00345. No gene is listed for this step.
  Alternative to steps 2-3: Pyruvate => Oxaloacetate. ATP + Pyruvate + HCO3- <=> ADP + Orthophosphate + Oxaloacetate (R00344, EC 6.4.1.1). Catalysed by pyruvate carboxylase: C6Y53_06230.
4) Oxaloacetate => (S)-Malate. (S)-Malate + NAD+ <=> Oxaloacetate + NADH + H+ (R00342, EC 1.1.1.37). Catalysed by malate dehydrogenase: mdh (C6Y53_10225).
5) (S)-Malate <=> Fumarate. Reaction R01082 (fumC), as in step 12 of module M00376.
6) Fumarate <=> Succinate. Reaction R02164 (C6Y53_10275, C6Y53_10280, sdhC, sdhD), as in step 11 of module M00376.
7) Succinate => Succinyl-CoA. ATP + Succinate + CoA <=> ADP + Orthophosphate + Succinyl-CoA (R00405, EC 6.2.1.5). Catalysed by succinyl-CoA synthetase alpha subunit: sucD (C6Y53_06670); succinyl-CoA synthetase beta subunit: sucC (C6Y53_06685).
8) Succinyl-CoA => 2-Oxoglutarate. Reaction R01197. No gene is listed for this step.
9) 2-Oxoglutarate => Isocitrate. Isocitrate + NADP+ <=> 2-Oxoglutarate + CO2 + NADPH + H+ (R00267, EC 1.1.1.42). Catalysed by isocitrate dehydrogenase: C6Y53_14245, C6Y53_16835.
10) Isocitrate => cis-Aconitate. Isocitrate <=> cis-Aconitate + H2O (R01900, EC 4.2.1.3). Catalysed by aconitate hydratase A / 2-methylisocitrate dehydratase: acnA (C6Y53_16970).
11) cis-Aconitate => Citrate. Citrate <=> cis-Aconitate + H2O (R01325, EC 4.2.1.3). Catalysed by aconitate hydratase A / 2-methylisocitrate dehydratase: acnA.
12) Citrate => (3S)-Citryl-CoA. Reaction R01322. No gene is listed for this step.
13) (3S)-Citryl-CoA => Oxaloacetate + Acetyl-CoA. Reaction R00354. No gene is listed for this step.

[Further reactions]
  Acetoacetyl-CoA => Acetyl-CoA. 2 Acetyl-CoA <=> CoA + Acetoacetyl-CoA (R00238, EC 2.3.1.9). Catalysed by acetyl-CoA C-acetyltransferase: C6Y53_07665, C6Y53_08300, C6Y53_08715, C6Y53_09880, C6Y53_17580.
  Formate + Tetrahydrofolate => 10-Formyltetrahydrofolate. Tetrahydrofolate + Formate + ATP <=> ADP + Orthophosphate + 10-Formyltetrahydrofolate (R00943, EC 6.3.4.3). Catalysed by formate--tetrahydrofolate ligase: C6Y53_03175.
  10-Formyltetrahydrofolate => 5,10-Methenyltetrahydrofolate. 5,10-Methenyltetrahydrofolate + H2O <=> 10-Formyltetrahydrofolate + H+ (R01655, EC 3.5.4.9). Catalysed by methylenetetrahydrofolate dehydrogenase (NADP+) / methenyltetrahydrofolate cyclohydrolase: folD (C6Y53_03165).
  5,10-Methenyltetrahydrofolate => 5,10-Methylenetetrahydrofolate. 5,10-Methylenetetrahydrofolate + NADP+ <=> 5,10-Methenyltetrahydrofolate + NADPH (R01220, EC 1.5.1.5). Catalysed by methylenetetrahydrofolate dehydrogenase (NADP+) / methenyltetrahydrofolate cyclohydrolase: folD.
  5,10-Methylenetetrahydrofolate => 5-Methyltetrahydrofolate. 5-Methyltetrahydrofolate + NAD+ <=> 5,10-Methylenetetrahydrofolate + NADH + H+ (R07168, EC 1.5.1.54). Catalysed by methylenetetrahydrofolate reductase (NADH): metF (C6Y53_02370), C6Y53_16795.
  Acetate => Acetyl-CoA. ATP + Acetate + CoA <=> AMP + Diphosphate + Acetyl-CoA (R00235, EC 6.2.1.1). Catalysed by acetyl-CoA synthetase: acs (C6Y53_16505).

[Modules complete in this genome]
  Phosphate acetyltransferase-acetate kinase pathway, acetyl-CoA => acetate (M00579)
